One subsystem of 1445614.3 (emmamglass/ProbioticsAndWomensHealth), a genome-scale metabolic model of Actinotignum sanguinis: 4 reactions and 7 genes.
The model file names no subsystems; reactions are grouped by the subsystem or pathway that their identifiers have in BiGG, VMH, KEGG or MetaCyc, so a group may be only a fragment of its pathway.
Identifiers like asg:FB03_08365 are KEGG genes, often of other species, which seem to stand in for this genome's matching genes.

- 3,4-Dihydroxymandelaldehyde + NADH + H+ <-> 3,4-Dihydroxyphenylethyleneglycol + NAD in the cytosol. 3,4-Dihydroxyphenylglycolaldehyde Reductase (EC 1.1.1.1), encoded by asg:FB03_08365 or std:SPPN_10495 or asg:FB03_02890 or asg:FB03_05125 or asg:FB03_03950.
- L-Dopa + O2 -> 4-(L-Alanin-3-yl)-2-hydroxy-cis,cis-muconate 6-semialdehyde + H+ in the cytosol. 3,4-Dihydroxy-L-Phenylalanine:Oxygen 4,5-Oxidoreductase (Recyclizing) (EC 1.13.11.-, 1.13.11.29), encoded by mtv:RVBD_0781.
- 5-Carboxy-2-oxohept-3-enedioate + H+ -> 2-Hydroxyhepta-2,4-dienedioate + CO2 in the cytosol. 5-Oxopent-3-ene-1,2,5-tricarboxylate carboxy-lyase (EC 4.1.1.68), encoded by aad:TC41_0457.
- 2-Oxohept-3-enedioate <-> 2-Hydroxyhepta-2,4-dienedioate in the cytosol. rxn02885 (EC 5.3.2.M1, 5.3.3.-), encoded by aad:TC41_0457.

Genes: asg:FB03_08365, std:SPPN_10495, asg:FB03_02890, asg:FB03_05125, asg:FB03_03950, mtv:RVBD_0781, aad:TC41_0457

Subsystem: Tyrosine metabolism